Siroheme biosynthesis in Novosphingobium pentaromativorans US6-1

Class: Porphyrin-containing compound metabolism. Proteins placed by automatic annotation (unreviewed entries).

Sub-pathway: sirohydrochlorin from precorrin-2
Step 1 of 1: precorrin-2 dehydrogenase (EC 1.3.1.76). Genes: NSU_2115 (G6ECP4)
  precorrin-2 + NAD(+) = sirohydrochlorin + NADH + 2 H(+) [RHEA:15613]

Not placed at a step:
Other members. Genes: NSU_2634 (G6EE63), NSU_2671 (G6EEA0)
